# Fatty acid biosynthesis - Gossypium hirsutum (upland cotton)
KEGG pathway ghi00061
Organism: Gossypium hirsutum (upland cotton) (Eukaryotes > Plants > Eudicots > Mallow family)
Projected from a reference pathway through KEGG orthologs, so not all of it need apply to this organism.
Class: Metabolism > Lipid metabolism

[Fatty acid biosynthesis, elongation (module M00083, complete in this genome)]
1) Acetyl-[acyl-carrier protein] + Malonyl-[acyl-carrier protein] => Acetoacetyl-[acp]. Acetyl-[acyl-carrier protein] + Malonyl-[acyl-carrier protein] <=> Acetoacetyl-[acp] + CO2 + Acyl-carrier protein (R04355, EC 2.3.1.179). Catalysed by 3-oxoacyl-[acyl-carrier-protein] synthase II: 107890264, 107892936, 107893372, 107901847, 107905871, 107911343, 107912619, 107924391, 107932880, 107942569, 107942640, 107946125, 107946916, 107961795, 107962139, 107962188, 121220007.
2) Acetoacetyl-[acp] <=> (3R)-3-Hydroxybutanoyl-[acyl-carrier protein]. (3R)-3-Hydroxybutanoyl-[acyl-carrier protein] + NADP+ <=> Acetoacetyl-[acp] + NADPH + H+ (R04533, EC 1.1.1.100). Catalysed by 3-oxoacyl-[acyl-carrier protein] reductase: 107887677, 107888483, 107888492, 107898039, 107903899, 107909818, 107942853.
3) (3R)-3-Hydroxybutanoyl-[acyl-carrier protein] <=> But-2-enoyl-[acyl-carrier protein]. (3R)-3-Hydroxybutanoyl-[acyl-carrier protein] <=> But-2-enoyl-[acyl-carrier protein] + H2O (R04428, EC 4.2.1.59). Catalysed by 3-hydroxyacyl-[acyl-carrier-protein] dehydratase: 107916016, 107950400, 107951686, 121222271.
4) But-2-enoyl-[acyl-carrier protein] <=> Butyryl-[acp]. Butyryl-[acp] + NAD+ <=> But-2-enoyl-[acyl-carrier protein] + NADH + H+ (R04429, EC 1.3.1.9). Catalysed by enoyl-[acyl-carrier protein] reductase I: 107898485, 107945393, 121204843, 121212651, 121216156, 121220156. Alternatively: Butyryl-[acp] + NADP+ <=> But-2-enoyl-[acyl-carrier protein] + NADPH + H+ (R04430, EC 1.3.1.10, 1.3.1.-). Catalysed by enoyl-[acyl-carrier protein] reductase I: 107898485, 107945393, 121204843, 121212651, 121216156, 121220156; mitochondrial enoyl-[acyl-carrier protein] reductase / trans-2-enoyl-CoA reductase: 107950314, 121224237.
5) Butyryl-[acp] + Malonyl-[acyl-carrier protein] => 3-Oxohexanoyl-[acp]. Butyryl-[acp] + Malonyl-[acyl-carrier protein] <=> 3-Oxohexanoyl-[acp] + CO2 + Acyl-carrier protein (R04952, EC 2.3.1.179). Catalysed by 3-oxoacyl-[acyl-carrier-protein] synthase II: 107890264, 107892936, 107893372, 107901847, 107905871, 107911343, 107912619, 107924391, 107932880, 107942569, 107942640, 107946125, 107946916, 107961795, 107962139, 107962188, 121220007.
6) 3-Oxohexanoyl-[acp] <=> (3R)-3-Hydroxyhexanoyl-[acyl-carrier protein]. (3R)-3-Hydroxyhexanoyl-[acyl-carrier protein] + NADP+ <=> 3-Oxohexanoyl-[acp] + NADPH + H+ (R04953, EC 1.1.1.100). Catalysed by 3-oxoacyl-[acyl-carrier protein] reductase: 107887677, 107888483, 107888492, 107898039, 107903899, 107909818, 107942853.
7) (3R)-3-Hydroxyhexanoyl-[acyl-carrier protein] <=> trans-Hex-2-enoyl-[acp]. (3R)-3-Hydroxyhexanoyl-[acyl-carrier protein] <=> trans-Hex-2-enoyl-[acp] + H2O (R04954, EC 4.2.1.59). Catalysed by 3-hydroxyacyl-[acyl-carrier-protein] dehydratase: 107916016, 107950400, 107951686, 121222271.
8) trans-Hex-2-enoyl-[acp] <=> Hexanoyl-[acp]. Hexanoyl-[acp] + NAD+ <=> trans-Hex-2-enoyl-[acp] + NADH + H+ (R04955, EC 1.3.1.9). Catalysed by enoyl-[acyl-carrier protein] reductase I: 107898485, 107945393, 121204843, 121212651, 121216156, 121220156. Alternatively: Hexanoyl-[acp] + NADP+ <=> trans-Hex-2-enoyl-[acp] + NADPH + H+ (R04956, EC 1.3.1.10, 1.3.1.-). Catalysed by enoyl-[acyl-carrier protein] reductase I: 107898485, 107945393, 121204843, 121212651, 121216156, 121220156; mitochondrial enoyl-[acyl-carrier protein] reductase / trans-2-enoyl-CoA reductase: 107950314, 121224237.
9) Hexanoyl-[acp] + Malonyl-[acyl-carrier protein] => 3-Oxooctanoyl-[acp]. Hexanoyl-[acp] + Malonyl-[acyl-carrier protein] <=> 3-Oxooctanoyl-[acp] + CO2 + Acyl-carrier protein (R04957, EC 2.3.1.179). Catalysed by 3-oxoacyl-[acyl-carrier-protein] synthase II: 107890264, 107892936, 107893372, 107901847, 107905871, 107911343, 107912619, 107924391, 107932880, 107942569, 107942640, 107946125, 107946916, 107961795, 107962139, 107962188, 121220007.
10) 3-Oxooctanoyl-[acp] <=> (3R)-3-Hydroxyoctanoyl-[acyl-carrier protein]. (3R)-3-Hydroxyoctanoyl-[acyl-carrier protein] + NADP+ <=> 3-Oxooctanoyl-[acp] + NADPH + H+ (R04536, EC 1.1.1.100). Catalysed by 3-oxoacyl-[acyl-carrier protein] reductase: 107887677, 107888483, 107888492, 107898039, 107903899, 107909818, 107942853.
11) (3R)-3-Hydroxyoctanoyl-[acyl-carrier protein] <=> trans-Oct-2-enoyl-[acp]. (3R)-3-Hydroxyoctanoyl-[acyl-carrier protein] <=> trans-Oct-2-enoyl-[acp] + H2O (R04537, EC 4.2.1.59). Catalysed by 3-hydroxyacyl-[acyl-carrier-protein] dehydratase: 107916016, 107950400, 107951686, 121222271.
12) trans-Oct-2-enoyl-[acp] <=> Octanoyl-[acp]. Octanoyl-[acp] + NAD+ <=> trans-Oct-2-enoyl-[acp] + NADH + H+ (R04958, EC 1.3.1.9). Catalysed by enoyl-[acyl-carrier protein] reductase I: 107898485, 107945393, 121204843, 121212651, 121216156, 121220156. Alternatively: Octanoyl-[acp] + NADP+ <=> trans-Oct-2-enoyl-[acp] + NADPH + H+ (R04959, EC 1.3.1.10, 1.3.1.-). Catalysed by enoyl-[acyl-carrier protein] reductase I: 107898485, 107945393, 121204843, 121212651, 121216156, 121220156; mitochondrial enoyl-[acyl-carrier protein] reductase / trans-2-enoyl-CoA reductase: 107950314, 121224237.
13) Octanoyl-[acp] + Malonyl-[acyl-carrier protein] => 3-Oxodecanoyl-[acp]. Octanoyl-[acp] + Malonyl-[acyl-carrier protein] <=> 3-Oxodecanoyl-[acp] + CO2 + Acyl-carrier protein (R04960, EC 2.3.1.179). Catalysed by 3-oxoacyl-[acyl-carrier-protein] synthase II: 107890264, 107892936, 107893372, 107901847, 107905871, 107911343, 107912619, 107924391, 107932880, 107942569, 107942640, 107946125, 107946916, 107961795, 107962139, 107962188, 121220007.
14) 3-Oxodecanoyl-[acp] <=> (3R)-3-Hydroxydecanoyl-[acyl-carrier protein]. (3R)-3-Hydroxydecanoyl-[acyl-carrier protein] + NADP+ <=> 3-Oxodecanoyl-[acp] + NADPH (R04534, EC 1.1.1.100). Catalysed by 3-oxoacyl-[acyl-carrier protein] reductase: 107887677, 107888483, 107888492, 107898039, 107903899, 107909818, 107942853.
15) (3R)-3-Hydroxydecanoyl-[acyl-carrier protein] <=> trans-Dec-2-enoyl-[acp]. (3R)-3-Hydroxydecanoyl-[acyl-carrier protein] <=> trans-Dec-2-enoyl-[acp] + H2O (R04535, EC 4.2.1.59). Catalysed by 3-hydroxyacyl-[acyl-carrier-protein] dehydratase: 107916016, 107950400, 107951686, 121222271.
16) trans-Dec-2-enoyl-[acp] <=> Decanoyl-[acp]. Decanoyl-[acp] + NAD+ <=> trans-Dec-2-enoyl-[acp] + NADH + H+ (R04961, EC 1.3.1.9). Catalysed by enoyl-[acyl-carrier protein] reductase I: 107898485, 107945393, 121204843, 121212651, 121216156, 121220156. Alternatively: Decanoyl-[acp] + NADP+ <=> trans-Dec-2-enoyl-[acp] + NADPH + H+ (R04962, EC 1.3.1.10, 1.3.1.-). Catalysed by enoyl-[acyl-carrier protein] reductase I: 107898485, 107945393, 121204843, 121212651, 121216156, 121220156; mitochondrial enoyl-[acyl-carrier protein] reductase / trans-2-enoyl-CoA reductase: 107950314, 121224237.
17) Decanoyl-[acp] + Malonyl-[acyl-carrier protein] => 3-Oxododecanoyl-[acp]. Decanoyl-[acp] + Malonyl-[acyl-carrier protein] <=> 3-Oxododecanoyl-[acp] + CO2 + Acyl-carrier protein (R04963, EC 2.3.1.179). Catalysed by 3-oxoacyl-[acyl-carrier-protein] synthase II: 107890264, 107892936, 107893372, 107901847, 107905871, 107911343, 107912619, 107924391, 107932880, 107942569, 107942640, 107946125, 107946916, 107961795, 107962139, 107962188, 121220007.
18) 3-Oxododecanoyl-[acp] <=> (3R)-3-Hydroxydodecanoyl-[acyl-carrier protein]. (3R)-3-Hydroxydodecanoyl-[acyl-carrier protein] + NADP+ <=> 3-Oxododecanoyl-[acp] + NADPH + H+ (R04964, EC 1.1.1.100). Catalysed by 3-oxoacyl-[acyl-carrier protein] reductase: 107887677, 107888483, 107888492, 107898039, 107903899, 107909818, 107942853.
19) (3R)-3-Hydroxydodecanoyl-[acyl-carrier protein] <=> trans-Dodec-2-enoyl-[acp]. (3R)-3-Hydroxydodecanoyl-[acyl-carrier protein] <=> trans-Dodec-2-enoyl-[acp] + H2O (R04965, EC 4.2.1.59). Catalysed by 3-hydroxyacyl-[acyl-carrier-protein] dehydratase: 107916016, 107950400, 107951686, 121222271.
20) trans-Dodec-2-enoyl-[acp] <=> Dodecanoyl-[acyl-carrier protein]. Dodecanoyl-[acyl-carrier protein] + NAD+ <=> trans-Dodec-2-enoyl-[acp] + NADH + H+ (R04724, EC 1.3.1.9). Catalysed by enoyl-[acyl-carrier protein] reductase I: 107898485, 107945393, 121204843, 121212651, 121216156, 121220156. Alternatively: Dodecanoyl-[acyl-carrier protein] + NADP+ <=> trans-Dodec-2-enoyl-[acp] + NADPH + H+ (R04725, EC 1.3.1.10, 1.3.1.-). Catalysed by enoyl-[acyl-carrier protein] reductase I: 107898485, 107945393, 121204843, 121212651, 121216156, 121220156; mitochondrial enoyl-[acyl-carrier protein] reductase / trans-2-enoyl-CoA reductase: 107950314, 121224237.
21) Dodecanoyl-[acyl-carrier protein] + Malonyl-[acyl-carrier protein] => 3-Oxotetradecanoyl-[acp]. Dodecanoyl-[acyl-carrier protein] + Malonyl-[acyl-carrier protein] <=> 3-Oxotetradecanoyl-[acp] + CO2 + Acyl-carrier protein (R04726, EC 2.3.1.179). Catalysed by 3-oxoacyl-[acyl-carrier-protein] synthase II: 107890264, 107892936, 107893372, 107901847, 107905871, 107911343, 107912619, 107924391, 107932880, 107942569, 107942640, 107946125, 107946916, 107961795, 107962139, 107962188, 121220007.
22) 3-Oxotetradecanoyl-[acp] <=> (3R)-3-Hydroxytetradecanoyl-[acyl-carrier protein]. (3R)-3-Hydroxytetradecanoyl-[acyl-carrier protein] + NADP+ <=> 3-Oxotetradecanoyl-[acp] + NADPH + H+ (R04566, EC 1.1.1.100). Catalysed by 3-oxoacyl-[acyl-carrier protein] reductase: 107887677, 107888483, 107888492, 107898039, 107903899, 107909818, 107942853.
23) (3R)-3-Hydroxytetradecanoyl-[acyl-carrier protein] <=> trans-Tetradec-2-enoyl-[acp]. (3R)-3-Hydroxytetradecanoyl-[acyl-carrier protein] <=> trans-Tetradec-2-enoyl-[acp] + H2O (R04568, EC 4.2.1.59). Catalysed by 3-hydroxyacyl-[acyl-carrier-protein] dehydratase: 107916016, 107950400, 107951686, 121222271.
24) trans-Tetradec-2-enoyl-[acp] <=> Tetradecanoyl-[acp]. Tetradecanoyl-[acp] + NAD+ <=> trans-Tetradec-2-enoyl-[acp] + NADH + H+ (R04966, EC 1.3.1.9). Catalysed by enoyl-[acyl-carrier protein] reductase I: 107898485, 107945393, 121204843, 121212651, 121216156, 121220156. Alternatively: Tetradecanoyl-[acp] + NADP+ <=> trans-Tetradec-2-enoyl-[acp] + NADPH + H+ (R04967, EC 1.3.1.10, 1.3.1.-). Catalysed by enoyl-[acyl-carrier protein] reductase I: 107898485, 107945393, 121204843, 121212651, 121216156, 121220156; mitochondrial enoyl-[acyl-carrier protein] reductase / trans-2-enoyl-CoA reductase: 107950314, 121224237.
25) Tetradecanoyl-[acp] + Malonyl-[acyl-carrier protein] => 3-Oxohexadecanoyl-[acp]. Tetradecanoyl-[acp] + Malonyl-[acyl-carrier protein] <=> 3-Oxohexadecanoyl-[acp] + CO2 + Acyl-carrier protein (R04968, EC 2.3.1.179). Catalysed by 3-oxoacyl-[acyl-carrier-protein] synthase II: 107890264, 107892936, 107893372, 107901847, 107905871, 107911343, 107912619, 107924391, 107932880, 107942569, 107942640, 107946125, 107946916, 107961795, 107962139, 107962188, 121220007.
26) 3-Oxohexadecanoyl-[acp] <=> (3R)-3-Hydroxypalmitoyl-[acyl-carrier protein]. (3R)-3-Hydroxypalmitoyl-[acyl-carrier protein] + NADP+ <=> 3-Oxohexadecanoyl-[acp] + NADPH + H+ (R04543, EC 1.1.1.100). Catalysed by 3-oxoacyl-[acyl-carrier protein] reductase: 107887677, 107888483, 107888492, 107898039, 107903899, 107909818, 107942853.
27) (3R)-3-Hydroxypalmitoyl-[acyl-carrier protein] <=> trans-Hexadec-2-enoyl-[acp]. (3R)-3-Hydroxypalmitoyl-[acyl-carrier protein] <=> trans-Hexadec-2-enoyl-[acp] + H2O (R04544, EC 4.2.1.59). Catalysed by 3-hydroxyacyl-[acyl-carrier-protein] dehydratase: 107916016, 107950400, 107951686, 121222271.
28) trans-Hexadec-2-enoyl-[acp] <=> Hexadecanoyl-[acp]. Hexadecanoyl-[acp] + NAD+ <=> trans-Hexadec-2-enoyl-[acp] + NADH + H+ (R04969, EC 1.3.1.9). Catalysed by enoyl-[acyl-carrier protein] reductase I: 107898485, 107945393, 121204843, 121212651, 121216156, 121220156. Alternatively: Hexadecanoyl-[acp] + NADP+ <=> trans-Hexadec-2-enoyl-[acp] + NADPH + H+ (R04970, EC 1.3.1.10, 1.3.1.-). Catalysed by enoyl-[acyl-carrier protein] reductase I: 107898485, 107945393, 121204843, 121212651, 121216156, 121220156; mitochondrial enoyl-[acyl-carrier protein] reductase / trans-2-enoyl-CoA reductase: 107950314, 121224237.

[Fatty acid biosynthesis, initiation (module M00082, complete in this genome)]
1) Acetyl-CoA <=> Malonyl-CoA. ATP + Acetyl-CoA + HCO3- <=> ADP + Orthophosphate + Malonyl-CoA (R00742, EC 6.4.1.2). Catalysed by acetyl-CoA carboxylase, biotin carboxylase subunit: 107910621, 107927134, 107942796, 107951345; acetyl-CoA carboxylase carboxyl transferase subunit alpha: 107899036, 107920246, 107929274, 107945657, 107948866; acetyl-CoA carboxylase carboxyl transferase subunit beta: 107886240, 121226664, accD (3989158); acetyl-CoA carboxylase biotin carboxyl carrier protein: 107888545, 107892382, 107895051, 107901772, 107920051, 107934356, 107960377, 107962294; acetyl-CoA carboxylase / biotin carboxylase 1: 107900939, 107921814, 107925841, 121203072, 121229044.
2) Malonyl-CoA => Malonyl-[acyl-carrier protein]. Malonyl-CoA + Acyl-carrier protein <=> CoA + Malonyl-[acyl-carrier protein] (R01626, EC 2.3.1.39). Catalysed by [acyl-carrier-protein] S-malonyltransferase: 107927148, 107963860.
3) From the substrate of step 1: Acetyl-CoA => Acetyl-[acyl-carrier protein]. Reaction R01624. No gene is listed for this step.
4) Acetyl-[acyl-carrier protein] + Malonyl-[acyl-carrier protein] => Acetoacetyl-[acp]. Reaction R04355 (107890264, 107892936, 107893372, 107901847, 107905871, 107911343, 107912619, 107924391, 107932880, 107942569, 107942640, 107946125, 107946916, 107961795, 107962139, 107962188, 121220007), as in step 1 of module M00083.
* Alternative to steps 3-4: Acetyl-CoA + Malonyl-[acyl-carrier protein] => Acetoacetyl-[acp]. Acetyl-CoA + Malonyl-[acyl-carrier protein] <=> Acetoacetyl-[acp] + CoA + CO2 (R10707, EC 2.3.1.180). Catalysed by 3-oxoacyl-[acyl-carrier-protein] synthase III: 107890650, 107896515, 107912217, 107924055.

[Further reactions]
* Hexadecanoic acid => Palmitoyl-CoA. ATP + Hexadecanoic acid + CoA <=> AMP + Palmitoyl-CoA + Diphosphate (R01280, EC 6.2.1.3). Catalysed by long-chain-fatty-acid---CoA ligase: 107888868, 107891929, 107901415, 107903886, 107904465, 107905012, 107910005, 107914747, 107915105, 107922437, 107922824, 107924546, 107925470, 107930926, 107933060, 107933108, 107934008, 107950760, 107952077, 107954029, 107954375, 107957228, 107962519, 121209457, 121232221.
* Acyl-[acyl-carrier protein] + Malonyl-[acyl-carrier protein] => 3-Oxoacyl-[acyl-carrier protein]. Acyl-[acyl-carrier protein] + Malonyl-[acyl-carrier protein] <=> 3-Oxoacyl-[acyl-carrier protein] + CO2 + Acyl-carrier protein (R02768, EC 2.3.1.179). Catalysed by 3-oxoacyl-[acyl-carrier-protein] synthase II: 107890264, 107892936, 107893372, 107901847, 107905871, 107911343, 107912619, 107924391, 107932880, 107942569, 107942640, 107946125, 107946916, 107961795, 107962139, 107962188, 121220007.
* 3-Oxoacyl-[acyl-carrier protein] <=> (3R)-3-Hydroxyacyl-[acyl-carrier protein]. (3R)-3-Hydroxyacyl-[acyl-carrier protein] + NADP+ <=> 3-Oxoacyl-[acyl-carrier protein] + NADPH + H+ (R02767, EC 1.1.1.100). Catalysed by 3-oxoacyl-[acyl-carrier protein] reductase: 107887677, 107888483, 107888492, 107898039, 107903899, 107909818, 107942853.
* (3R)-3-Hydroxyacyl-[acyl-carrier protein] <=> trans-2,3-Dehydroacyl-[acyl-carrier protein]. (3R)-3-Hydroxyacyl-[acyl-carrier protein] <=> trans-2,3-Dehydroacyl-[acyl-carrier protein] + H2O (R10208, EC 4.2.1.59). Catalysed by 3-hydroxyacyl-[acyl-carrier-protein] dehydratase: 107916016, 107950400, 107951686, 121222271.
* trans-2,3-Dehydroacyl-[acyl-carrier protein] <=> Acyl-[acyl-carrier protein]. Acyl-[acyl-carrier protein] + NAD+ <=> trans-2,3-Dehydroacyl-[acyl-carrier protein] + NADH + H+ (R01403, EC 1.3.1.9). Catalysed by enoyl-[acyl-carrier protein] reductase I: 107898485, 107945393, 121204843, 121212651, 121216156, 121220156.
* trans-2,3-Dehydroacyl-[acyl-carrier protein] <=> Acyl-[acyl-carrier protein]. Acyl-[acyl-carrier protein] + NADP+ <=> trans-2,3-Dehydroacyl-[acyl-carrier protein] + NADPH + H+ (R01404, EC 1.3.1.10, 1.3.1.-). Catalysed by enoyl-[acyl-carrier protein] reductase I: 107898485, 107945393, 121204843, 121212651, 121216156, 121220156; mitochondrial enoyl-[acyl-carrier protein] reductase / trans-2-enoyl-CoA reductase: 107950314, 121224237.
* Hexadecanoyl-[acp] + Malonyl-[acyl-carrier protein] => 3-Oxostearoyl-[acp]. Hexadecanoyl-[acp] + Malonyl-[acyl-carrier protein] <=> 3-Oxostearoyl-[acp] + Acyl-carrier protein + CO2 (R07762, EC 2.3.1.179). Catalysed by 3-oxoacyl-[acyl-carrier-protein] synthase II: 107890264, 107892936, 107893372, 107901847, 107905871, 107911343, 107912619, 107924391, 107932880, 107942569, 107942640, 107946125, 107946916, 107961795, 107962139, 107962188, 121220007.
* 3-Oxostearoyl-[acp] <=> (3R)-3-Hydroxyoctadecanoyl-[acyl-carrier protein]. 3-Oxostearoyl-[acp] + NADPH + H+ <=> (3R)-3-Hydroxyoctadecanoyl-[acyl-carrier protein] + NADP+ (R07763, EC 1.1.1.100). Catalysed by 3-oxoacyl-[acyl-carrier protein] reductase: 107887677, 107888483, 107888492, 107898039, 107903899, 107909818, 107942853.
* (3R)-3-Hydroxyoctadecanoyl-[acyl-carrier protein] <=> (2E)-Octadecenoyl-[acp]. (3R)-3-Hydroxyoctadecanoyl-[acyl-carrier protein] <=> (2E)-Octadecenoyl-[acp] + H2O (R07764, EC 2.3.1.-, 4.2.1.-). Catalysed by 3-hydroxyacyl-[acyl-carrier-protein] dehydratase: 107916016, 107950400, 107951686, 121222271.
* (2E)-Octadecenoyl-[acp] <=> Octadecanoyl-[acyl-carrier protein]. (2E)-Octadecenoyl-[acp] + NADH + H+ <=> Octadecanoyl-[acyl-carrier protein] + NAD+ (R07765, EC 1.3.1.9). Catalysed by enoyl-[acyl-carrier protein] reductase I: 107898485, 107945393, 121204843, 121212651, 121216156, 121220156.
* Octadecanoyl-[acyl-carrier protein] => Oleoyl-[acyl-carrier protein]. Octadecanoyl-[acyl-carrier protein] + 2 Reduced ferredoxin + Oxygen + 2 H+ <=> Oleoyl-[acyl-carrier protein] + 2 Oxidized ferredoxin + 2 H2O (R03370, EC 1.14.19.2). Catalysed by acyl-[acyl-carrier protein] desaturase: 107896777, 107896779, 107896783, 107903707, 107905231, 107910273, 107914399, 107914601, 107914927, 107915054, 107920978, 107933439, 107948113, 107948116, 107950692, 107951002, 107956677, 107960621, 121219460.
* Oleoyl-[acyl-carrier protein] => (9Z)-Octadecenoic acid. Oleoyl-[acyl-carrier protein] + H2O <=> Acyl-carrier protein + (9Z)-Octadecenoic acid (R02814, EC 3.1.2.14). Catalysed by fatty acyl-ACP thioesterase A: 107938990, 107938992, 107962806, 107962807, 121220236.
* Octadecanoyl-[acyl-carrier protein] => Octadecanoic acid. Octadecanoyl-[acyl-carrier protein] + H2O <=> Acyl-carrier protein + Octadecanoic acid (R08163, EC 3.1.2.14). Catalysed by fatty acyl-ACP thioesterase A: 107938990, 107938992, 107962806, 107962807, 121220236.
* Octanoyl-[acp] => Octanoic acid. Octanoyl-[acp] + H2O <=> Acyl-carrier protein + Octanoic acid (R08157, EC 3.1.2.21). Catalysed by fatty acyl-ACP thioesterase B: 107901209, 107902762, 107930856, 107932089, 107932873, 107933005, 107938815, 107939491, 107962656.
* Decanoyl-[acp] => Decanoic acid. Decanoyl-[acp] + H2O <=> Acyl-carrier protein + Decanoic acid (R08158, EC 3.1.2.21). Catalysed by fatty acyl-ACP thioesterase B: 107901209, 107902762, 107930856, 107932089, 107932873, 107933005, 107938815, 107939491, 107962656.
* Dodecanoyl-[acyl-carrier protein] => Dodecanoic acid. Dodecanoyl-[acyl-carrier protein] + H2O <=> Acyl-carrier protein + Dodecanoic acid (R04014, EC 3.1.2.14, 3.1.2.21). Catalysed by fatty acyl-ACP thioesterase B: 107901209, 107902762, 107930856, 107932089, 107932873, 107933005, 107938815, 107939491, 107962656.
* Tetradecanoyl-[acp] => Tetradecanoic acid. Tetradecanoyl-[acp] + H2O <=> Acyl-carrier protein + Tetradecanoic acid (R08159, EC 3.1.2.14). Catalysed by fatty acyl-ACP thioesterase B: 107901209, 107902762, 107930856, 107932089, 107932873, 107933005, 107938815, 107939491, 107962656.
* Hexadecanoyl-[acp] => Hexadecanoic acid. Hexadecanoyl-[acp] + H2O <=> Acyl-carrier protein + Hexadecanoic acid (R01706, EC 3.1.2.14). Catalysed by fatty acyl-ACP thioesterase B: 107901209, 107902762, 107930856, 107932089, 107932873, 107933005, 107938815, 107939491, 107962656.
* Hexadecanoyl-[acp] => Hexadecenoyl-[acyl-carrier protein]. Hexadecanoyl-[acp] + 2 Reduced ferredoxin + Oxygen + 2 H+ <=> Hexadecenoyl-[acyl-carrier protein] + 2 Oxidized ferredoxin + 2 H2O (R08161, EC 1.14.19.2). Catalysed by acyl-[acyl-carrier protein] desaturase: 107896777, 107896779, 107896783, 107903707, 107905231, 107910273, 107914399, 107914601, 107914927, 107915054, 107920978, 107933439, 107948113, 107948116, 107950692, 107951002, 107956677, 107960621, 121219460.
* Hexadecenoyl-[acyl-carrier protein] => (9Z)-Hexadecenoic acid. Hexadecenoyl-[acyl-carrier protein] + H2O <=> Acyl-carrier protein + (9Z)-Hexadecenoic acid (R08162, EC 3.1.2.14). Catalysed by fatty acyl-ACP thioesterase A: 107938990, 107938992, 107962806, 107962807, 121220236.
* Long-chain fatty acid => Long-chain acyl-CoA. ATP + Long-chain fatty acid + CoA <=> AMP + Diphosphate + Long-chain acyl-CoA (R00390, EC 6.2.1.3). Catalysed by long-chain-fatty-acid---CoA ligase: 107888868, 107891929, 107901415, 107903886, 107904465, 107905012, 107910005, 107914747, 107915105, 107922437, 107922824, 107924546, 107925470, 107930926, 107933060, 107933108, 107934008, 107950760, 107952077, 107954029, 107954375, 107957228, 107962519, 121209457, 121232221.
* Malonate => Malonyl-CoA. ATP + Malonate + CoA <=> AMP + Diphosphate + Malonyl-CoA (R12300, EC 6.2.1.76, 6.2.1.-). Catalysed by malonyl-CoA/methylmalonyl-CoA synthetase: 107897183, 107913899.
* Long-chain acyl-[acyl-carrier protein] => Long-chain fatty acid. Long-chain acyl-[acyl-carrier protein] + H2O <=> Acyl-carrier protein + Long-chain fatty acid (R12329, EC 3.1.2.14, 3.1.2.21). Catalysed by fatty acyl-ACP thioesterase B: 107901209, 107902762, 107930856, 107932089, 107932873, 107933005, 107938815, 107939491, 107962656; fatty acyl-ACP thioesterase A: 107938990, 107938992, 107962806, 107962807, 121220236.

[Modules complete in this genome]
* beta-Oxidation, acyl-CoA synthesis (M00086)
* Fatty acid biosynthesis, initiation (M00082)
* Fatty acid biosynthesis, elongation (M00083)
